AGORA2 Adlercreutzia equolifaciens ERR2221192: Phenylalanine metabolism
Organism: Adlercreutzia equolifaciens ERR2221192
10 reactions and 12 genes.

reaction | equation | compartment | EC | gene rule | PMID
DDPA: 3-deoxy-D-arabino-heptulosonate 7-phosphate synthetase | D-Erythrose 4-phosphate + H2O + Phosphoenolpyruvate → 2-Dehydro-3-deoxy-D-arabino-heptonate 7-phosphate + phosphate | cytosol | 4.1.2.15 | unknown genes and ERR2221192.contigs.RAST.CDS.1395 | -
DHQS: 3-dehydroquinate synthase | 2-Dehydro-3-deoxy-D-arabino-heptonate 7-phosphate → 3-Dehydroquinate + phosphate | cytosol | 4.2.3.4 | ERR2221192.contigs.RAST.CDS.439 | -
DHQTi: 3-dehydroquinate dehydratase, irreversible | 3-Dehydroquinate → 3-Dehydroshikimate + H2O | cytosol | 4.2.1.10 | ERR2221192.contigs.RAST.CDS.438 | -
SHK3Dr: shikimate dehydrogenase | 3-Dehydroshikimate + H+ + NADPH ⇌ NADP+ + Shikimate | cytosol | 1.1.1.25 | ERR2221192.contigs.RAST.CDS.443 | -
SHKK: shikimate kinase | ATP + Shikimate → ADP + H+ + Shikimate 5-phosphate | cytosol | 2.7.1.71 | ERR2221192.contigs.RAST.CDS.440 or ERR2221192.contigs.RAST.CDS.1718 | -
PSCVT: 3-phosphoshikimate 1-carboxyvinyltransferase | Phosphoenolpyruvate + Shikimate 5-phosphate ⇌ 5-O-(1-Carboxyvinyl)-3-phosphoshikimate + phosphate | cytosol | 2.5.1.19 | ERR2221192.contigs.RAST.CDS.2028 | -
CHORS: chorismate synthase | 5-O-(1-Carboxyvinyl)-3-phosphoshikimate → chorismate + phosphate | cytosol | 4.2.3.5 | ERR2221192.contigs.RAST.CDS.441 | -
LARGNAT: L-arogenate:2-oxoglutarate aminotransferase | L-Arogenate + Oxaloacetate ⇌ L-aspartate + Prephenate | cytosol | 2.6.1.57 | ERR2221192.contigs.RAST.CDS.381 | -
PPNDH: prephenate dehydratase | H+ + Prephenate → CO2 + H2O + keto-phenylpyruvate | cytosol | 4.2.1.51 | ERR2221192.contigs.RAST.CDS.783 | -
PHETA1: Phenylalanine Transaminase | 2-Oxoglutarate + L-phenylalanine ⇌ L-glutamate + keto-phenylpyruvate | cytosol | 2.6.1.1, 2.6.1.42, 2.6.1.5, 2.6.1.57, 2.6.1.58, 2.6.1.9 | ERR2221192.contigs.RAST.CDS.381 or ((ERR2221192.contigs.RAST.CDS.1233 or ERR2221192.contigs.RAST.CDS.1849) and unknown gene) | -

Genes: ERR2221192.contigs.RAST.CDS.441, ERR2221192.contigs.RAST.CDS.1395, ERR2221192.contigs.RAST.CDS.439, ERR2221192.contigs.RAST.CDS.438, ERR2221192.contigs.RAST.CDS.381, ERR2221192.contigs.RAST.CDS.1233, ERR2221192.contigs.RAST.CDS.1849, ERR2221192.contigs.RAST.CDS.783, ERR2221192.contigs.RAST.CDS.2028, ERR2221192.contigs.RAST.CDS.443, ERR2221192.contigs.RAST.CDS.440, ERR2221192.contigs.RAST.CDS.1718